A KEGG organism pathway
Organism: Vibrio neocaledonicus (Prokaryotes > Bacteria > other Gammaproteobacteria > Vibrio)
Genes are placed on KEGG's reference pathway by orthology. The organism may not use every step.

## Reaction sequence 1
1. GTP => 2,5-Diamino-6-(5-phospho-D-ribosylamino)pyrimidin-4(3H)-one. GTP + 4 H2O <=> Formate + 2,5-Diamino-6-(5-phospho-D-ribosylamino)pyrimidin-4(3H)-one + 2 Orthophosphate (R00425, EC 3.5.4.25). Catalysed by GTP cyclohydrolase II: D3H41_10515, ribA (D3H41_22485); 3,4-dihydroxy 2-butanone 4-phosphate synthase / GTP cyclohydrolase II: D3H41_03420.
2. 2,5-Diamino-6-(5-phospho-D-ribosylamino)pyrimidin-4(3H)-one => 5-Amino-6-(5'-phosphoribosylamino)uracil. 2,5-Diamino-6-(5-phospho-D-ribosylamino)pyrimidin-4(3H)-one + H2O <=> 5-Amino-6-(5'-phosphoribosylamino)uracil + Ammonia (R03459, EC 3.5.4.26). Catalysed by diaminohydroxyphosphoribosylaminopyrimidine deaminase / 5-amino-6-(5-phosphoribosylamino)uracil reductase: ribD (D3H41_03410).
3. 5-Amino-6-(5'-phosphoribosylamino)uracil => 5-Amino-6-(5'-phospho-D-ribitylamino)uracil. 5-Amino-6-(5'-phospho-D-ribitylamino)uracil + NADP+ <=> 5-Amino-6-(5'-phosphoribosylamino)uracil + NADPH + H+ (R03458, EC 1.1.1.193). Catalysed by diaminohydroxyphosphoribosylaminopyrimidine deaminase / 5-amino-6-(5-phosphoribosylamino)uracil reductase: ribD.
4. 5-Amino-6-(5'-phospho-D-ribitylamino)uracil => 5-Amino-6-(1-D-ribitylamino)uracil. 5-Amino-6-(5'-phospho-D-ribitylamino)uracil + H2O <=> 5-Amino-6-(1-D-ribitylamino)uracil + Orthophosphate (R07280, EC 3.1.3.104). Catalysed by FMN hydrolase / 5-amino-6-(5-phospho-D-ribitylamino)uracil phosphatase: yigB (D3H41_16160).
5. New starting compound: D-Ribulose 5-phosphate => L-3,4-Dihydroxybutan-2-one 4-phosphate. D-Ribulose 5-phosphate <=> L-3,4-Dihydroxybutan-2-one 4-phosphate + Formate (R07281, EC 4.1.99.12). Catalysed by 3,4-dihydroxy 2-butanone 4-phosphate synthase: D3H41_20450; 3,4-dihydroxy 2-butanone 4-phosphate synthase / GTP cyclohydrolase II: D3H41_03420.
6. 5-Amino-6-(1-D-ribitylamino)uracil + L-3,4-Dihydroxybutan-2-one 4-phosphate => 6,7-Dimethyl-8-(D-ribityl)lumazine. 5-Amino-6-(1-D-ribitylamino)uracil + L-3,4-Dihydroxybutan-2-one 4-phosphate <=> 6,7-Dimethyl-8-(D-ribityl)lumazine + 2 H2O + Orthophosphate (R04457, EC 2.5.1.78). Catalysed by 6,7-dimethyl-8-ribityllumazine synthase: D3H41_03425.
7. 6,7-Dimethyl-8-(D-ribityl)lumazine => Riboflavin. 2 6,7-Dimethyl-8-(D-ribityl)lumazine <=> Riboflavin + 5-Amino-6-(1-D-ribitylamino)uracil (R00066, EC 2.5.1.9). Catalysed by riboflavin synthase: D3H41_03415, D3H41_07440.
8. Riboflavin => FMN. ATP + Riboflavin <=> ADP + FMN (R00549, EC 2.7.1.26). Catalysed by riboflavin kinase / FMN adenylyltransferase: D3H41_02505.
9. FMN => FAD. ATP + FMN <=> Diphosphate + FAD (R00161, EC 2.7.7.2). Catalysed by riboflavin kinase / FMN adenylyltransferase: D3H41_02505.

## Further reactions
* FMN => Riboflavin. FMN + H2O <=> Riboflavin + Orthophosphate (R00548, EC 3.1.3.102). Catalysed by FMN hydrolase / 5-amino-6-(5-phospho-D-ribitylamino)uracil phosphatase: yigB.
* Riboflavin => Reduced riboflavin. Reduced riboflavin + NADP+ <=> Riboflavin + NADPH + H+ (R05707, EC 1.5.1.41). Catalysed by NAD(P)H-flavin reductase: D3H41_16255.
* FMN => Reduced FMN. Reduced FMN + NAD+ <=> FMN + NADH + H+ (R05705, EC 1.5.1.41). Catalysed by NAD(P)H-flavin reductase: D3H41_16255.
* Dimethylallyl phosphate + Reduced FMN => Prenylated FMNH2. Dimethylallyl phosphate + Reduced FMN <=> Prenylated FMNH2 + Orthophosphate (R11225, EC 2.5.1.129). Catalysed by flavin prenyltransferase: D3H41_01560.
* FMN => Reduced FMN. Reduced FMN + NADP+ <=> FMN + NADPH + H+ (R05706, EC 1.5.1.38). Catalysed by FMN reductase (NADPH): D3H41_23285.
* Riboflavin => Reduced riboflavin. Reduced riboflavin + NAD+ <=> Riboflavin + NADH + H+ (R09750, EC 1.5.1.41). Catalysed by NAD(P)H-flavin reductase: D3H41_16255.
* Dimethylallyl diphosphate => Dimethylallyl phosphate. Dimethylallyl diphosphate + H2O <=> Dimethylallyl phosphate + Orthophosphate (R12896, EC 3.6.1.-). Catalysed by ADP-ribose diphosphatase: D3H41_01975, D3H41_17780.
* Prenol => Dimethylallyl phosphate. Prenol + ATP <=> Dimethylallyl phosphate + ADP (R12897, EC 2.7.1.-). Catalysed by hydroxyethylthiazole kinase: D3H41_22020.

## Compounds on the reference map, across all species
FAD; GTP; FMN; D-Ribulose 5-phosphate; Dimethylallyl diphosphate; Riboflavin; Ribitol; Reduced riboflavin; 5-Amino-6-(5'-phosphoribosylamino)uracil; 2,5-Diamino-6-(5-phospho-D-ribosylamino)pyrimidin-4(3H)-one; FADH2; Prenol; Lumichrome; Reduced FMN; Dimethylbenzimidazole; 6,7-Dimethyl-8-(D-ribityl)lumazine; 5-Amino-6-(5'-phospho-D-ribitylamino)uracil; 5-Amino-6-(1-D-ribitylamino)uracil; 7-Hydroxy-6-methyl-8-ribityllumazine; L-3,4-Dihydroxybutan-2-one 4-phosphate; 2-Amino-5-formylamino-6-(5-phospho-D-ribosylamino)pyrimidin-4(3H)-one; 2,5-Diamino-6-(5-phospho-D-ribitylamino)pyrimidin-4(3H)-one; Dimethylallyl phosphate; Prenylated FMNH2

Name of this pathway: Riboflavin metabolism - Vibrio neocaledonicus
KEGG pathway vnl00740
Class: Metabolism > Metabolism of cofactors and vitamins

## Modules complete in this genome
* Riboflavin biosynthesis, plants and bacteria, GTP => riboflavin/FMN/FAD (M00125)

## Related pathways
* Pentose phosphate pathway; Pentose and glucuronate interconversions; Purine metabolism; Porphyrin metabolism; Terpenoid backbone biosynthesis
